Ccl17
Organism: Mus musculus (translated from human by orthology)
Evidence: text mining, prediction, high-throughput screens or automatic expansion of pathway diagrams; not curated as such by hand
Identifier: F6R5P4

Text-mined or predicted regulation:
1. Gli2 (Transcription activator GLI2) induces transcription of Ccl17 [TFactS, DoRothEA confidence D; PMID 14691458]
2. Transcription factors without a cited paper, each regulates transcription of Ccl17: Ctcf, Egr1, Tfap2c [PAZAR, DoRothEA confidence D]; E2f1 [RegNetwork, TRED, DoRothEA confidence D]